Lipid metabolism > fatty acid metabolism > endoplasmic reticulum-localized fatty acid elongase (FAE) system > fatty acid elongation complex > condensing enzyme activities
Spirodela polyrhiza, MapMan bin assignment (MapMan store resource 545)

Identifier: 5.1.6.1.1
Parent bin: Lipid metabolism > fatty acid metabolism > endoplasmic reticulum-localized fatty acid elongase (FAE) system > fatty acid elongation complex
Child terms with annotated genes: Lipid metabolism > fatty acid metabolism > endoplasmic reticulum-localized fatty acid elongase (FAE) system > fatty acid elongation complex > condensing enzyme activities > 3-ketoacyl-CoA synthase (KCS) (16); Lipid metabolism > fatty acid metabolism > endoplasmic reticulum-localized fatty acid elongase (FAE) system > fatty acid elongation complex > condensing enzyme activities > condensing enzyme (ELO) (4)

Lipid metabolism > fatty acid metabolism > endoplasmic reticulum-localized fatty acid elongase (FAE) system > fatty acid elongation complex > condensing enzyme activities > 3-ketoacyl-CoA synthase (KCS) (16):
- spipo0g0047000
- spipo0g0109400
- spipo0g0125400
- spipo10g0000700
- spipo11g0044800
- spipo14g0001700
- spipo1g0007500
- spipo1g0007600
- spipo21g0006400
- spipo25g0006100
- spipo2g0030600
- spipo2g0058600
- spipo2g0058800
- spipo3g0034400
- spipo8g0072000
- spipo9g0002800

Lipid metabolism > fatty acid metabolism > endoplasmic reticulum-localized fatty acid elongase (FAE) system > fatty acid elongation complex > condensing enzyme activities > condensing enzyme (ELO) (4):
spipo24g0001000, spipo2g0114100, spipo15g0022200, spipo4g0008300
